Organism: Pseudomonas rhizosphaerae. Proteins placed by automatic annotation (unreviewed entries).

Other members. Genes: LT40_16690 (A0A089ZR84)

Pathway: alkane degradation (hydrocarbon metabolism) in Pseudomonas rhizosphaerae.
